# ORUFI09G13600 targets

Organism: Oryza rufipogon
Source: PlantRegMap
Method: promoter scan with the factor's binding motif, no further support

Genes with the motif in their promoter (875):
EPlORUG00000000010 EPlORUG00000000085 EPlORUG00000000119 EPlORUG00000000211 EPlORUG00000000468 EPlORUG00000000539 EPlORUG00000000577 EPlORUG00000000652 EPlORUG00000000696 EPlORUG00000000755 EPlORUG00000000900 EPlORUG00000000928 EPlORUG00000000953 EPlORUG00000000961 EPlORUG00000000962 EPlORUG00000001595 EPlORUG00000001914 EPlORUG00000001922 EPlORUG00000001926 EPlORUG00000002315 EPlORUG00000002334 EPlORUG00000002359 EPlORUG00000002390 EPlORUG00000002497 EPlORUG00000002511
EPlORUG00000002673 EPlORUG00000002682 EPlORUG00000002723 EPlORUG00000002831 EPlORUG00000002848 EPlORUG00000002870 EPlORUG00000002935 EPlORUG00000003216 ORUFI01G00180 ORUFI01G00390 ORUFI01G01500 ORUFI01G02320 ORUFI01G04020 ORUFI01G05460 ORUFI01G05470 ORUFI01G05520 ORUFI01G05560 ORUFI01G05580 ORUFI01G05890 ORUFI01G06490 ORUFI01G06530 ORUFI01G06560 ORUFI01G07200 ORUFI01G08260 ORUFI01G08540
ORUFI01G08550 ORUFI01G09130 ORUFI01G09640 ORUFI01G09660 ORUFI01G09850 ORUFI01G10020 ORUFI01G10260 ORUFI01G10360 ORUFI01G10550 ORUFI01G11200 ORUFI01G11670 ORUFI01G11930 ORUFI01G12690 ORUFI01G14460 ORUFI01G14670 ORUFI01G15710 ORUFI01G16080 ORUFI01G16450 ORUFI01G16470 ORUFI01G17080 ORUFI01G17480 ORUFI01G20080 ORUFI01G20130 ORUFI01G20140 ORUFI01G20970
ORUFI01G21060 ORUFI01G21070 ORUFI01G21770 ORUFI01G22050 ORUFI01G22130 ORUFI01G22170 ORUFI01G22190 ORUFI01G23510 ORUFI01G24000 ORUFI01G24200 ORUFI01G25580 ORUFI01G25680 ORUFI01G26100 ORUFI01G26350 ORUFI01G26940 ORUFI01G28440 ORUFI01G28950 ORUFI01G29120 ORUFI01G30760 ORUFI01G31280 ORUFI01G32170 ORUFI01G32640 ORUFI01G32920 ORUFI01G33790 ORUFI01G34520
ORUFI01G34630 ORUFI01G37680 ORUFI01G38590 ORUFI01G39070 ORUFI01G39400 ORUFI01G39580 ORUFI01G39670 ORUFI01G40480 ORUFI01G40560 ORUFI01G40820 ORUFI01G41010 ORUFI01G41040 ORUFI01G42780 ORUFI01G42980 ORUFI01G43130 ORUFI01G43720 ORUFI01G44340 ORUFI01G44460 ORUFI01G44850 ORUFI01G45260 ORUFI01G45430 ORUFI01G46200 ORUFI01G46510 ORUFI01G46530 ORUFI01G47550
ORUFI01G48090 ORUFI02G00030 ORUFI02G00310 ORUFI02G00510 ORUFI02G00640 ORUFI02G01160 ORUFI02G01280 ORUFI02G01710 ORUFI02G02010 ORUFI02G03020 ORUFI02G03340 ORUFI02G03410 ORUFI02G04640 ORUFI02G04910 ORUFI02G05390 ORUFI02G05590 ORUFI02G06740 ORUFI02G06850 ORUFI02G07230 ORUFI02G07280 ORUFI02G07820 ORUFI02G08210 ORUFI02G08580 ORUFI02G08590 ORUFI02G08980
ORUFI02G09240 ORUFI02G09450 ORUFI02G09690 ORUFI02G11070 ORUFI02G11260 ORUFI02G11330 ORUFI02G11530 ORUFI02G12460 ORUFI02G12620 ORUFI02G13220 ORUFI02G13740 ORUFI02G14320 ORUFI02G14420 ORUFI02G14550 ORUFI02G14760 ORUFI02G15470 ORUFI02G15640 ORUFI02G15810 ORUFI02G16510 ORUFI02G16640 ORUFI02G17420 ORUFI02G17580 ORUFI02G17920 ORUFI02G18520 ORUFI02G19420
ORUFI02G19440 ORUFI02G21680 ORUFI02G21760 ORUFI02G22800 ORUFI02G23100 ORUFI02G24450 ORUFI02G24760 ORUFI02G24780 ORUFI02G25200 ORUFI02G25790 ORUFI02G26240 ORUFI02G27140 ORUFI02G27150 ORUFI02G27220 ORUFI02G27550 ORUFI02G28380 ORUFI02G28910 ORUFI02G29170 ORUFI02G29200 ORUFI02G30670 ORUFI02G30910 ORUFI02G31230 ORUFI02G31340 ORUFI02G31520 ORUFI02G32130
ORUFI02G32380 ORUFI02G32390 ORUFI02G32580 ORUFI02G33740 ORUFI02G34760 ORUFI02G34770 ORUFI02G34880 ORUFI02G34940 ORUFI02G35010 ORUFI02G35060 ORUFI02G35880 ORUFI02G35930 ORUFI02G36420 ORUFI02G36730 ORUFI02G36980 ORUFI02G37020 ORUFI02G37370 ORUFI02G37920 ORUFI02G38510 ORUFI02G38680 ORUFI02G38890 ORUFI02G39450 ORUFI02G39950 ORUFI03G00490 ORUFI03G00500
ORUFI03G00840 ORUFI03G00850 ORUFI03G03010 ORUFI03G03120 ORUFI03G03130 ORUFI03G03370 ORUFI03G03940 ORUFI03G04020 ORUFI03G04330 ORUFI03G04410 ORUFI03G04940 ORUFI03G05000 ORUFI03G05590 ORUFI03G05690 ORUFI03G05700 ORUFI03G06820 ORUFI03G07850 ORUFI03G08280 ORUFI03G10010 ORUFI03G10080 ORUFI03G10220 ORUFI03G10230 ORUFI03G10290 ORUFI03G10470 ORUFI03G11890
ORUFI03G12090 ORUFI03G12100 ORUFI03G12140 ORUFI03G12480 ORUFI03G13030 ORUFI03G13450 ORUFI03G13780 ORUFI03G14030 ORUFI03G14570 ORUFI03G16020 ORUFI03G16400 ORUFI03G16490 ORUFI03G16790 ORUFI03G16800 ORUFI03G16950 ORUFI03G18390 ORUFI03G19150 ORUFI03G20160 ORUFI03G20430 ORUFI03G22880 ORUFI03G23990 ORUFI03G24440 ORUFI03G24490 ORUFI03G24700 ORUFI03G25250
ORUFI03G25690 ORUFI03G26150 ORUFI03G26580 ORUFI03G28070 ORUFI03G28350 ORUFI03G28870 ORUFI03G29620 ORUFI03G29810 ORUFI03G29880 ORUFI03G30220 ORUFI03G30670 ORUFI03G31170 ORUFI03G31390 ORUFI03G32150 ORUFI03G32420 ORUFI03G32780 ORUFI03G33380 ORUFI03G33410 ORUFI03G33700 ORUFI03G34220 ORUFI03G34390 ORUFI03G34510 ORUFI03G34600 ORUFI03G35460 ORUFI03G35610
ORUFI03G35700 ORUFI03G36710 ORUFI03G37700 ORUFI03G37750 ORUFI03G38200 ORUFI03G38370 ORUFI03G38530 ORUFI03G38580 ORUFI03G38880 ORUFI03G39180 ORUFI03G39690 ORUFI03G39820 ORUFI03G40320 ORUFI03G40740 ORUFI03G40920 ORUFI03G40930 ORUFI03G41480 ORUFI03G41620 ORUFI03G42640 ORUFI03G42850 ORUFI03G42980 ORUFI03G43550 ORUFI04G00330 ORUFI04G00430 ORUFI04G01970
ORUFI04G02730 ORUFI04G04030 ORUFI04G04930 ORUFI04G04990 ORUFI04G05560 ORUFI04G06090 ORUFI04G06180 ORUFI04G06260 ORUFI04G06430 ORUFI04G07170 ORUFI04G07910 ORUFI04G08090 ORUFI04G08250 ORUFI04G09110 ORUFI04G09820 ORUFI04G09840 ORUFI04G10160 ORUFI04G10370 ORUFI04G10820 ORUFI04G11150 ORUFI04G11420 ORUFI04G11600 ORUFI04G11990 ORUFI04G12230 ORUFI04G12480
ORUFI04G13200 ORUFI04G13470 ORUFI04G13890 ORUFI04G13960 ORUFI04G14280 ORUFI04G15810 ORUFI04G16940 ORUFI04G17570 ORUFI04G18110 ORUFI04G18910 ORUFI04G19030 ORUFI04G19450 ORUFI04G20520 ORUFI04G20570 ORUFI04G20610 ORUFI04G21210 ORUFI04G21640 ORUFI04G22180 ORUFI04G22600 ORUFI04G22860 ORUFI04G23100 ORUFI04G23680 ORUFI04G24150 ORUFI04G24200 ORUFI04G24350
ORUFI04G24820 ORUFI04G25140 ORUFI04G25670 ORUFI04G25700 ORUFI04G25710 ORUFI04G26740 ORUFI04G28010 ORUFI04G28200 ORUFI04G28860 ORUFI04G30610 ORUFI04G31210 ORUFI04G31220 ORUFI04G31740 ORUFI04G31960 ORUFI04G32080 ORUFI04G32240 ORUFI04G32300 ORUFI05G00180 ORUFI05G00440 ORUFI05G00780 ORUFI05G00800 ORUFI05G01040 ORUFI05G01190 ORUFI05G01280 ORUFI05G01810
ORUFI05G02210 ORUFI05G02270 ORUFI05G03030 ORUFI05G03690 ORUFI05G04080 ORUFI05G04510 ORUFI05G04720 ORUFI05G05650 ORUFI05G06020 ORUFI05G06670 ORUFI05G06860 ORUFI05G07140 ORUFI05G07860 ORUFI05G07930 ORUFI05G08170 ORUFI05G08300 ORUFI05G09190 ORUFI05G11230 ORUFI05G11290 ORUFI05G11670 ORUFI05G12380 ORUFI05G13340 ORUFI05G14350 ORUFI05G15130 ORUFI05G15320
ORUFI05G15890 ORUFI05G17780 ORUFI05G17870 ORUFI05G17890 ORUFI05G19500 ORUFI05G20260 ORUFI05G20270 ORUFI05G20780 ORUFI05G20960 ORUFI05G20980 ORUFI05G21700 ORUFI05G22290 ORUFI05G22370 ORUFI05G22410 ORUFI05G24510 ORUFI05G25360 ORUFI05G25770 ORUFI05G25780 ORUFI05G25800 ORUFI05G25980 ORUFI05G26170 ORUFI05G26530 ORUFI05G26920 ORUFI05G27030 ORUFI05G27620
ORUFI05G28580 ORUFI05G29520 ORUFI05G29660 ORUFI06G00630 ORUFI06G01140 ORUFI06G01420 ORUFI06G01710 ORUFI06G01880 ORUFI06G01900 ORUFI06G02220 ORUFI06G02230 ORUFI06G02320 ORUFI06G02400 ORUFI06G02440 ORUFI06G03070 ORUFI06G03680 ORUFI06G03910 ORUFI06G05570 ORUFI06G05780 ORUFI06G05870 ORUFI06G06380 ORUFI06G06460 ORUFI06G07420 ORUFI06G07630 ORUFI06G07660
ORUFI06G07770 ORUFI06G08190 ORUFI06G09390 ORUFI06G09610 ORUFI06G09980 ORUFI06G10020 ORUFI06G10580 ORUFI06G10840 ORUFI06G10850 ORUFI06G10870 ORUFI06G10890 ORUFI06G10940 ORUFI06G11390 ORUFI06G11570 ORUFI06G12430 ORUFI06G12530 ORUFI06G12810 ORUFI06G12980 ORUFI06G17070 ORUFI06G17080 ORUFI06G17310 ORUFI06G18660 ORUFI06G18810 ORUFI06G18830 ORUFI06G18990
ORUFI06G19330 ORUFI06G19790 ORUFI06G20490 ORUFI06G21060 ORUFI06G21200 ORUFI06G22610 ORUFI06G22900 ORUFI06G23470 ORUFI06G24660 ORUFI06G24740 ORUFI06G24790 ORUFI06G25890 ORUFI06G26240 ORUFI06G26540 ORUFI06G26970 ORUFI06G27330 ORUFI06G27610 ORUFI06G27820 ORUFI06G27830 ORUFI06G27890 ORUFI06G28040 ORUFI06G28060 ORUFI06G28070 ORUFI06G28590 ORUFI06G29100
ORUFI06G29570 ORUFI06G30080 ORUFI07G00010 ORUFI07G00380 ORUFI07G00630 ORUFI07G01470 ORUFI07G02000 ORUFI07G02740 ORUFI07G02970 ORUFI07G03410 ORUFI07G04100 ORUFI07G04130 ORUFI07G04310 ORUFI07G04770 ORUFI07G04780 ORUFI07G05040 ORUFI07G05300 ORUFI07G05340 ORUFI07G05440 ORUFI07G05500 ORUFI07G06150 ORUFI07G06360 ORUFI07G06590 ORUFI07G06650 ORUFI07G06990
ORUFI07G07010 ORUFI07G07130 ORUFI07G08260 ORUFI07G08540 ORUFI07G08660 ORUFI07G08770 ORUFI07G08850 ORUFI07G09530 ORUFI07G10950 ORUFI07G11730 ORUFI07G11910 ORUFI07G12170 ORUFI07G12250 ORUFI07G12820 ORUFI07G12990 ORUFI07G13130 ORUFI07G13470 ORUFI07G15630 ORUFI07G15670 ORUFI07G16610 ORUFI07G16800 ORUFI07G17940 ORUFI07G18740 ORUFI07G18800 ORUFI07G18840
ORUFI07G19780 ORUFI07G19930 ORUFI07G20320 ORUFI07G21260 ORUFI07G21440 ORUFI07G21730 ORUFI07G21740 ORUFI07G22720 ORUFI07G22730 ORUFI07G22940 ORUFI07G23170 ORUFI07G23180 ORUFI07G23250 ORUFI07G24030 ORUFI07G24130 ORUFI07G24320 ORUFI07G24450 ORUFI07G24460 ORUFI07G24850 ORUFI07G25080 ORUFI07G25360 ORUFI07G25730 ORUFI07G26070 ORUFI07G27950 ORUFI07G28380
ORUFI07G28390 ORUFI08G00100 ORUFI08G00340 ORUFI08G01730 ORUFI08G02420 ORUFI08G03190 ORUFI08G03810 ORUFI08G04270 ORUFI08G04280 ORUFI08G05220 ORUFI08G06250 ORUFI08G06260 ORUFI08G06460 ORUFI08G07830 ORUFI08G07970 ORUFI08G08990 ORUFI08G09210 ORUFI08G09270 ORUFI08G09590 ORUFI08G09610 ORUFI08G11310 ORUFI08G11530 ORUFI08G12300 ORUFI08G12910 ORUFI08G13300
ORUFI08G14100 ORUFI08G14320 ORUFI08G14330 ORUFI08G14600 ORUFI08G14620 ORUFI08G14900 ORUFI08G16450 ORUFI08G16630 ORUFI08G16640 ORUFI08G16740 ORUFI08G16750 ORUFI08G16810 ORUFI08G17150 ORUFI08G17470 ORUFI08G17770 ORUFI08G19490 ORUFI08G20500 ORUFI08G20870 ORUFI08G20930 ORUFI08G21600 ORUFI08G21770 ORUFI08G21780 ORUFI08G22060 ORUFI08G22350 ORUFI08G22970
ORUFI08G23280 ORUFI08G23470 ORUFI08G23600 ORUFI08G23630 ORUFI08G24020 ORUFI08G24070 ORUFI08G24430 ORUFI08G24510 ORUFI08G24860 ORUFI08G25380 ORUFI08G25630 ORUFI08G25640 ORUFI08G25980 ORUFI08G26210 ORUFI08G26280 ORUFI09G00220 ORUFI09G00670 ORUFI09G01700 ORUFI09G01880 ORUFI09G02420 ORUFI09G03340 ORUFI09G03790 ORUFI09G03810 ORUFI09G04070 ORUFI09G04190
ORUFI09G04240 ORUFI09G04260 ORUFI09G05010 ORUFI09G05370 ORUFI09G05700 ORUFI09G06720 ORUFI09G07100 ORUFI09G07270 ORUFI09G08250 ORUFI09G08540 ORUFI09G08790 ORUFI09G09150 ORUFI09G09260 ORUFI09G10260 ORUFI09G10270 ORUFI09G10500 ORUFI09G10790 ORUFI09G11440 ORUFI09G12450 ORUFI09G12630 ORUFI09G13470 ORUFI09G14380 ORUFI09G14760 ORUFI09G14800 ORUFI09G15280
ORUFI09G15380 ORUFI09G15810 ORUFI09G15820 ORUFI09G16660 ORUFI09G16900 ORUFI09G17480 ORUFI09G17850 ORUFI09G17860 ORUFI09G18440 ORUFI09G19090 ORUFI09G19480 ORUFI09G20290 ORUFI09G20460 ORUFI09G21600 ORUFI10G01880 ORUFI10G02790 ORUFI10G02800 ORUFI10G03670 ORUFI10G03690 ORUFI10G03740 ORUFI10G03810 ORUFI10G03820 ORUFI10G04550 ORUFI10G05400 ORUFI10G05470
ORUFI10G06260 ORUFI10G06380 ORUFI10G06400 ORUFI10G06860 ORUFI10G06970 ORUFI10G06990 ORUFI10G07000 ORUFI10G07750 ORUFI10G07870 ORUFI10G08220 ORUFI10G08340 ORUFI10G08650 ORUFI10G08680 ORUFI10G10030 ORUFI10G10320 ORUFI10G10500 ORUFI10G10710 ORUFI10G11650 ORUFI10G11770 ORUFI10G12070 ORUFI10G12520 ORUFI10G14120 ORUFI10G14360 ORUFI10G15200 ORUFI10G15220
ORUFI10G15440 ORUFI10G15570 ORUFI10G15820 ORUFI10G16590 ORUFI10G17170 ORUFI10G17240 ORUFI10G17560 ORUFI10G18410 ORUFI10G18510 ORUFI10G20130 ORUFI10G20230 ORUFI11G00580 ORUFI11G00590 ORUFI11G01060 ORUFI11G01150 ORUFI11G01960 ORUFI11G01980 ORUFI11G02750 ORUFI11G02760 ORUFI11G02820 ORUFI11G02830 ORUFI11G03630 ORUFI11G03760 ORUFI11G04440 ORUFI11G04460
ORUFI11G05240 ORUFI11G05330 ORUFI11G05340 ORUFI11G05730 ORUFI11G05780 ORUFI11G05870 ORUFI11G05880 ORUFI11G06310 ORUFI11G07000 ORUFI11G07940 ORUFI11G08130 ORUFI11G08350 ORUFI11G08590 ORUFI11G08660 ORUFI11G09190 ORUFI11G10480 ORUFI11G10650 ORUFI11G11460 ORUFI11G11710 ORUFI11G12130 ORUFI11G12170 ORUFI11G12530 ORUFI11G12550 ORUFI11G14240 ORUFI11G14370
ORUFI11G14740 ORUFI11G15990 ORUFI11G16370 ORUFI11G16460 ORUFI11G16470 ORUFI11G16630 ORUFI11G16660 ORUFI11G16770 ORUFI11G16910 ORUFI11G17230 ORUFI11G17630 ORUFI11G17660 ORUFI11G17710 ORUFI11G18340 ORUFI11G19330 ORUFI11G19980 ORUFI11G19990 ORUFI11G20030 ORUFI11G21770 ORUFI11G21840 ORUFI11G22630 ORUFI11G23530 ORUFI11G23550 ORUFI11G24170 ORUFI11G24250
ORUFI11G25440 ORUFI11G25790 ORUFI12G01060 ORUFI12G01200 ORUFI12G01400 ORUFI12G01470 ORUFI12G02090 ORUFI12G02610 ORUFI12G03310 ORUFI12G03500 ORUFI12G03690 ORUFI12G03900 ORUFI12G03910 ORUFI12G04210 ORUFI12G04370 ORUFI12G04400 ORUFI12G04490 ORUFI12G06710 ORUFI12G06890 ORUFI12G08070 ORUFI12G09360 ORUFI12G11360 ORUFI12G13010 ORUFI12G13240 ORUFI12G14350
ORUFI12G14500 ORUFI12G14740 ORUFI12G15000 ORUFI12G15400 ORUFI12G15880 ORUFI12G16840 ORUFI12G17500 ORUFI12G17580 ORUFI12G17910 ORUFI12G18360 ORUFI12G18740 ORUFI12G18990 ORUFI12G19050 ORUFI12G19350 ORUFI12G19370 ORUFI12G19660 ORUFI12G19700 ORUFI12G19940 ORUFI12G19950 ORUFI12G20190 ORUFI12G20490 ORUFI12G20810 ORUFI12G20890 ORUFI12G20900 ORUFI12G22230
